A KEGG organism pathway
Organism: Acidovorax ebreus (Prokaryotes > Bacteria > Betaproteobacteria > Diaphorobacter)
The steps and any description are KEGG's general ones. This genome's genes are matched to them by orthology.

Reactions:
Palmitoyl-CoA => Hexadecanoic acid. Palmitoyl-CoA + H2O <=> CoA + Hexadecanoic acid (R01274, EC 3.1.2.2, 3.1.2.-). Catalysed by acyl-CoA thioesterase I: Dtpsy_1603; acyl-CoA thioesterase: Dtpsy_0580, Dtpsy_2078.
Stearoyl-CoA => Oleoyl-CoA. Stearoyl-CoA + 2 Ferrocytochrome b5 + Oxygen + 2 H+ <=> Oleoyl-CoA + 2 Ferricytochrome b5 + 2 H2O (R02222, EC 1.14.19.1). Catalysed by stearoyl-CoA desaturase (Delta-9 desaturase): Dtpsy_2724.
Palmitoyl-CoA => Palmitoleoyl-CoA. Palmitoyl-CoA + 2 Ferrocytochrome b5 + Oxygen + 2 H+ <=> Palmitoleoyl-CoA + 2 Ferricytochrome b5 + 2 H2O (R12173, EC 1.14.19.1). Catalysed by stearoyl-CoA desaturase (Delta-9 desaturase): Dtpsy_2724.

Name of this pathway: Biosynthesis of unsaturated fatty acids - Acidovorax ebreus
KEGG pathway dia01040
Class: Metabolism > Lipid metabolism
